A KEGG organism pathway
Organism: Pseudomonas entomophila (Prokaryotes > Bacteria > other Gammaproteobacteria > Pseudomonas)
Genes are placed on KEGG's reference pathway by orthology. The organism may not use every step.

[Reaction sequence 1 (genes listed for only part of it)]
1. Acetyl-CoA <=> Acetoacetyl-CoA. 2 Acetyl-CoA <=> CoA + Acetoacetyl-CoA (R00238, EC 2.3.1.9). Catalysed by acetyl-CoA C-acetyltransferase: PSEEN0664, PSEEN2543, PSEEN3197, fadAx (PSEEN3547), phbA (PSEEN4635).
2. Acetoacetyl-CoA + Acetyl-CoA => (S)-3-Hydroxy-3-methylglutaryl-CoA. Reaction R01978. No gene is listed for this step.
3. (S)-3-Hydroxy-3-methylglutaryl-CoA => Acetoacetate + Acetyl-CoA. (S)-3-Hydroxy-3-methylglutaryl-CoA <=> Acetyl-CoA + Acetoacetate (R01360, EC 4.1.3.4). Catalysed by hydroxymethylglutaryl-CoA lyase: mvaB (PSEEN2983).
4. Acetoacetate <=> (R)-3-Hydroxybutanoate. (R)-3-Hydroxybutanoate + NAD+ <=> Acetoacetate + NADH + H+ (R01361, EC 1.1.1.30). Catalysed by 3-hydroxybutyrate dehydrogenase: bdhA (PSEEN3158).
5. From the product of step 3: Acetoacetate => Acetone. Reaction R01366. No gene is listed for this step.

[Further reactions]
- 4-Aminobutanoate <=> Succinate semialdehyde. 4-Aminobutanoate + 2-Oxoglutarate <=> Succinate semialdehyde + L-Glutamate (R01648, EC 2.6.1.19). Catalysed by 5-aminovalerate/4-aminobutyrate aminotransferase: gabT (PSEEN0191).
- Succinate semialdehyde => Succinate. Succinate semialdehyde + NAD+ + H2O <=> Succinate + NADH + H+ (R00713, EC 1.2.1.16, 1.2.1.24). Catalysed by succinate-semialdehyde dehydrogenase / glutarate-semialdehyde dehydrogenase: gabD (PSEEN0189); succinate-semialdehyde dehydrogenase: PSEEN2895.
- Succinate semialdehyde => Succinate. Succinate semialdehyde + NADP+ + H2O <=> Succinate + NADPH + H+ (R00714, EC 1.2.1.16, 1.2.1.79). Catalysed by succinate-semialdehyde dehydrogenase / glutarate-semialdehyde dehydrogenase: gabD; succinate-semialdehyde dehydrogenase: PSEEN2895.
- Acetoacetate <=> Acetoacetyl-CoA. Succinyl-CoA + Acetoacetate <=> Succinate + Acetoacetyl-CoA (R00410, EC 2.8.3.5). Catalysed by 3-oxoacid CoA-transferase subunit A: lpsI (PSEEN2464); 3-oxoacid CoA-transferase subunit B: lpsJ (PSEEN2465).
- Acetoacetate => Acetoacetyl-CoA. ATP + Acetoacetate + CoA <=> AMP + Diphosphate + Acetoacetyl-CoA (R01357, EC 6.2.1.16). Catalysed by acetoacetyl-CoA synthetase: PSEEN3159.
- Succinate <=> Fumarate. Quinone + Succinate <=> Hydroquinone + Fumarate (R02164, EC 1.3.5.1). Catalysed by succinate dehydrogenase flavoprotein subunit: sdhA (PSEEN3642); succinate dehydrogenase iron-sulfur subunit: sdhB (PSEEN3641); succinate dehydrogenase cytochrome b subunit: sdhC (PSEEN3644); succinate dehydrogenase membrane anchor subunit: sdhD (PSEEN3643).
- (R)-Malate <=> Pyruvate. (R)-Malate + NAD+ <=> Pyruvate + CO2 + NADH + H+ (R00215, EC 1.1.1.83). Catalysed by tartrate dehydrogenase/decarboxylase / D-malate dehydrogenase: PSEEN2132.
- Pyruvate => (S)-2-Acetolactate. (S)-2-Acetolactate + CO2 <=> 2 Pyruvate (R00226, EC 2.2.1.6). Catalysed by acetolactate synthase I/II/III large subunit: PSEEN1319, PSEEN4350, ilvI (PSEEN4711); acetolactate synthase I/III small subunit: ilvH (PSEEN4710).
- Butanoyl-CoA => Crotonoyl-CoA. Butanoyl-CoA + FAD <=> FADH2 + Crotonoyl-CoA (R01175, EC 1.3.8.1). Catalysed by butyryl-CoA dehydrogenase: fadFx (PSEEN3546).
- Crotonoyl-CoA => Butanoyl-CoA. Butanoyl-CoA + NAD+ <=> Crotonoyl-CoA + NADH + H+ (R01171, EC 1.3.1.44). Catalysed by enoyl-[acyl-carrier protein] reductase / trans-2-enoyl-CoA reductase (NAD+): PSEEN4627.
- Crotonoyl-CoA <=> (S)-3-Hydroxybutanoyl-CoA. (S)-3-Hydroxybutanoyl-CoA <=> Crotonoyl-CoA + H2O (R03026, EC 4.2.1.17). Catalysed by enoyl-CoA hydratase: phaA (PSEEN2791), fadB1x (PSEEN3545); 3-hydroxyacyl-CoA dehydrogenase / enoyl-CoA hydratase / 3-hydroxybutyryl-CoA epimerase / enoyl-CoA isomerase: fadB (PSEEN3728).
- (S)-3-Hydroxybutanoyl-CoA <=> Acetoacetyl-CoA. (S)-3-Hydroxybutanoyl-CoA + NAD+ <=> Acetoacetyl-CoA + NADH + H+ (R01975, EC 1.1.1.35). Catalysed by 3-hydroxyacyl-CoA dehydrogenase / enoyl-CoA hydratase / 3-hydroxybutyryl-CoA epimerase / enoyl-CoA isomerase: fadB.
- (S)-3-Hydroxybutanoyl-CoA <=> Acetoacetyl-CoA. (S)-3-Hydroxybutanoyl-CoA + NADP+ <=> Acetoacetyl-CoA + NADPH + H+ (R01976, EC 1.1.1.157). Catalysed by 3-hydroxybutyryl-CoA dehydrogenase: paaC (PSEEN2793), paaH (PSEEN3198).
- (S)-3-Hydroxybutanoyl-CoA <=> (R)-3-Hydroxybutanoyl-CoA (R03276, EC 5.1.2.3). Catalysed by 3-hydroxyacyl-CoA dehydrogenase / enoyl-CoA hydratase / 3-hydroxybutyryl-CoA epimerase / enoyl-CoA isomerase: fadB.
- (R)-3-Hydroxybutanoyl-CoA <=> Crotonoyl-CoA. (R)-3-Hydroxybutanoyl-CoA <=> Crotonoyl-CoA + H2O (R03027, EC 4.2.1.55). Catalysed by 3-hydroxybutyryl-CoA dehydratase: phaJ1 (PSEEN3977).
- (R)-3-Hydroxybutanoyl-CoA <=> Poly-beta-hydroxybutyrate. n (R)-3-Hydroxybutanoyl-CoA <=> Poly-beta-hydroxybutyrate + n CoA (R04254, EC 2.3.1.304). Catalysed by poly[(R)-3-hydroxyalkanoate] polymerase subunit PhaC: phaC1 (PSEEN5066), phaC2 (PSEEN5068).
- 2-Hydroxyglutarate <=> 2-Hydroxyglutaryl-CoA. Acetyl-CoA + 2-Hydroxyglutarate <=> Acetate + 2-Hydroxyglutaryl-CoA (R04000, EC 2.8.3.12). Catalysed by glutaconate CoA-transferase, subunit A: catI (PSEEN1163); glutaconate CoA-transferase, subunit B: catJ (PSEEN1164).
- Succinyl-CoA <=> Succinate. Succinyl-CoA + Acetate <=> Acetyl-CoA + Succinate (R10343, EC 2.8.3.18). Catalysed by succinyl-CoA:acetate CoA-transferase: PSEEN0113.

The pathway described above: Butanoate metabolism - Pseudomonas entomophila
KEGG pathway pen00650
Class: Metabolism > Carbohydrate metabolism
